# Viral life cycle - HIV-1 - Microbacterium sufflavum
KEGG pathway msuf03250
Organism: Microbacterium sufflavum (Prokaryotes > Bacteria > Actinomycetota > Microbacterium)
Projected from a reference pathway through KEGG orthologs, so not all of it need apply to this organism.
Only part of this genome's gene assignments is listed here.
Class: Genetic Information Processing > Information processing in viruses

Genes:
* KV394_05380: peptidylprolyl isomerase [K03767; EC 5.2.1.8]
